Candida_intermedia (sint-GEM): Monobactam biosynthesis
Organism: Sungouiella intermedia
3 reactions and 3 genes.

1. aspartate kinase (r_0215), EC 2.7.2.4
   ATP + L-aspartate → 4-phospho-L-aspartate + ADP  (cytoplasm)
   Genes: YER052C
   Evidence: PMID 9315655

2. aspartate-semialdehyde dehydrogenase (r_0219), EC 1.2.1.11
   4-phospho-L-aspartate + H+ + NADPH → L-aspartate 4-semialdehyde + NADP(+) + phosphate  (cytoplasm)
   Genes: YDR158W
   Evidence: PMID 2570346

3. sulfate adenylyltransferase (r_1025), EC 2.7.7.4
   ATP + H+ + sulphate → 5'-adenylyl sulfate + diphosphate  (cytoplasm)
   Genes: YJR010W
   Evidence: PMID 197388

Genes: YER052C, YDR158W, YJR010W